Leukotriene metabolism in Rattus norvegicus (part 2 of 2)
Subsystem of Rat-GEM, a genome-scale metabolic model of Rattus norvegicus, version 2.1.0. It holds 170 reactions and 165 genes.

91. long-chain-fatty-acid-CoA ligase (6,7-dihydro-5-oxo-LTB4), EC 6.2.1.3
   6,7-dihydro-5-oxo-LTB4 + ATP + CoA => 5-oxo-12(R)-hydroxy-eicosa-(8E,10E,14Z)-trienoyl-CoA + AMP + PPi  (mitochondria)
   Genes: Acsl4 or Acsbg1 or Acsl3 or Acsbg2 or Slc27a2 or Acsl1 or Acsl6 or Acsl5
   Evidence: PMID 9784915

92. acyl-CoA oxidase (5-oxo-12(R)-hydroxy-eicosa-(8E,10E,14Z)-trienoyl-CoA), EC 1.3.3.6
   5-oxo-12(R)-hydroxy-eicosa-(8E,10E,14Z)-trienoyl-CoA + O2 => 5-oxo-12(R)-hydroxy-eicosa-(2E,8E,10E,14Z)-tetraenoyl-CoA + H2O2  (mitochondria)
   Genes: Acox3 or Acox1
   Evidence: PMID 7649996

93. hydroxyacyl-CoA dehydrogenase trifunctional multienzyme complex, EC 4.2.1.17
   5-oxo-12(R)-hydroxy-eicosa-(2E,8E,10E,14Z)-tetraenoyl-CoA + H2O => 3(S),12(R)-dihydroxy-5-oxo-eicosa-(8E,10E,14Z)-trienoyl-CoA  (mitochondria)
   Genes: Hadha
   Evidence: PMID 7649996

94. 3-hydroxyacyl-CoA dehydrogenase, EC 1.1.1.35, 1.1.1.211
   3(S),12(R)-dihydroxy-5-oxo-eicosa-(8E,10E,14Z)-trienoyl-CoA + NAD+ => 3,5-dioxo-12(R)-hydroxy-eicosa-(8E,10E,14Z)-trienoyl-CoA + H+ + NADH  (mitochondria)
   Genes: Hsd17b10 and Hadha and Hadh
   Evidence: PMID 7649996

95. acetyl-CoA C-acyltransferase, EC 2.3.1.16, 1.1.1.211
   3,5-dioxo-12(R)-hydroxy-eicosa-(8E,10E,14Z)-trienoyl-CoA + CoA => 3-oxo-10(R)-hydroxy-octadeca-(6E,8E,12Z)-trienoyl-CoA + acetyl-CoA  (mitochondria)
   Genes: Hadha and Hadhb and Acaa2
   Evidence: PMID 7649996

96. palmitoyl-CoA hydrolase (3-oxo-10(R)-hydroxy-octadeca-(6E,8E,12Z)-trienoyl-CoA), EC 3.1.2.2
   3-oxo-10(R)-hydroxy-octadeca-(6E,8E,12Z)-trienoyl-CoA + H2O => 3-oxo-10(R)-hydroxy-octadeca-(6E,8E,12Z)-trienoate + CoA + H+  (mitochondria)
   Genes: Acot7 or Acot2 or Acot3 or Baat or Acot4 or Acot1 or Acot6
   Evidence: PMID 11673457

97. cytochrome P450 (5-oxo-6-trans-LTB4)
   5-oxo-6-trans-LTB4 + H+ + NADPH <=> 6,7-dihydro-5-oxo-LTB4 + NADP+  (endoplasmic reticulum)
   Genes: Cyp3a18 or Cyp2d4 or Cyp3a9 or Cyp2e1 or Cyp2j3 or Cyp1b1 or Cyp2c24 or Cyp2c66 or Cyp2c6 or Cyp2c7 or Cyp1a1 or Cyp1a2 or Cyp4b1 or Cyp2u1 or Cyp2s1 or Cyp4f1 or Cyp2f4 or Cyp2a3

98. unspecific monooxygenase (6,7-dihydro-5-oxo-LTB4), EC 1.14.14.1
   6,7-dihydro-5-oxo-LTB4 + H+ + NADPH <=> 6,7-dihydro-LTB4 + NADP+  (endoplasmic reticulum)
   Genes: Cyp3a18 or Cyp2d4 or Cyp3a9 or Cyp2c24 or Cyp2e1 or Cyp2j3 or Cyp1b1 or Cyp2c66 or Cyp2c6 or Cyp2c7 or Cyp1a1 or Cyp1a2 or Cyp4b1 or Cyp2u1 or Cyp2s1 or Cyp4f1 or Cyp2b1 or Cyp2b2 or Cyp2b21 or Cyp2f4 or Cyp2a3
   Evidence: PMID 9694844

99. long-chain-fatty-acid-CoA ligase (6,7-dihydro-5-oxo-LTB4), EC 6.2.1.3
   6,7-dihydro-5-oxo-LTB4 + ATP + CoA => 5-oxo-12(R)-hydroxy-eicosa-(8E,10E,14Z)-trienoyl-CoA + AMP + PPi  (endoplasmic reticulum)
   Genes: Acsl4 or Acsbg1 or Acsl3 or Acsbg2 or Slc27a2 or Acsl1 or Acsl6 or Acsl5
   Evidence: PMID 9784915

100. cytochrome P450 (5-oxo-6-trans-LTB4)
   5-oxo-6-trans-LTB4 + H+ + NADPH <=> 6,7-dihydro-5-oxo-LTB4 + NADP+  (peroxisome)
   Genes: Cyp3a18 or Cyp2d4 or Cyp3a9 or Cyp2c24 or Cyp2e1 or Cyp2j3 or Cyp1b1 or Cyp2c66 or Cyp2c6 or Cyp2c7 or Cyp1a1 or Cyp1a2 or Cyp4b1 or Cyp2u1 or Cyp2s1 or Cyp4f1 or Cyp2b1 or Cyp2b2 or Cyp2b21 or Cyp2f4 or Cyp2a3

101. unspecific monooxygenase (6,7-dihydro-5-oxo-LTB4), EC 1.14.14.1
   6,7-dihydro-5-oxo-LTB4 + H+ + NADPH <=> 6,7-dihydro-LTB4 + NADP+  (peroxisome)
   Genes: Cyp3a18 or Cyp2d4 or Cyp3a9 or Cyp2c24 or Cyp2e1 or Cyp2j3 or Cyp1b1 or Cyp2c66 or Cyp2c6 or Cyp2c7 or Cyp1a1 or Cyp1a2 or Cyp4b1 or Cyp2u1 or Cyp2s1 or Cyp4f1 or Cyp2b1 or Cyp2b2 or Cyp2b21 or Cyp2f4 or Cyp2a3
   Evidence: PMID 9694844

102. long-chain-fatty-acid-CoA ligase (6,7-dihydro-5-oxo-LTB4), EC 6.2.1.3
   6,7-dihydro-5-oxo-LTB4 + ATP + CoA => 5-oxo-12(R)-hydroxy-eicosa-(8E,10E,14Z)-trienoyl-CoA + AMP + PPi  (peroxisome)
   Genes: Acsl4 or Acsbg1 or Acsl3 or Acsbg2 or Slc27a2 or Acsl1 or Acsl6 or Acsl5
   Evidence: PMID 9784915

103. acyl-CoA oxidase (5-oxo-12(R)-hydroxy-eicosa-(8E,10E,14Z)-trienoyl-CoA), EC 1.3.3.6
   5-oxo-12(R)-hydroxy-eicosa-(8E,10E,14Z)-trienoyl-CoA + FAD => 5-oxo-12(R)-hydroxy-eicosa-(2E,8E,10E,14Z)-tetraenoyl-CoA + FADH2  (peroxisome)
   Genes: Acox3 or Acox1
   Evidence: PMID 7649996

104. enoyl-CoA hydratase (5-oxo-12(R)-hydroxy-eicosa-(2E,8E,10E,14Z)-tetraenoyl-CoA), EC 4.2.1.17
   5-oxo-12(R)-hydroxy-eicosa-(2E,8E,10E,14Z)-tetraenoyl-CoA + H2O => 3(S),12(R)-dihydroxy-5-oxo-eicosa-(8E,10E,14Z)-trienoyl-CoA  (peroxisome)
   Genes: Hadha and Ehhadh and Eci1 and Eci2
   Evidence: PMID 7649996

105. 3-hydroxyacyl-CoA dehydrogenase, EC 1.1.1.35, 1.1.1.211
   3(S),12(R)-dihydroxy-5-oxo-eicosa-(8E,10E,14Z)-trienoyl-CoA + NAD+ => 3,5-dioxo-12(R)-hydroxy-eicosa-(8E,10E,14Z)-trienoyl-CoA + H+ + NADH  (peroxisome)
   Genes: (Acaa1a or Acaa1b) and Ehhadh and Hsd17b4
   Evidence: PMID 7649996

106. acetyl-CoA C-acyltransferase, EC 2.3.1.16
   3,5-dioxo-12(R)-hydroxy-eicosa-(8E,10E,14Z)-trienoyl-CoA + CoA => 3-oxo-10(R)-hydroxy-octadeca-(6E,8E,12Z)-trienoyl-CoA + acetyl-CoA  (peroxisome)
   Genes: (Acaa1a or Acaa1b) and Myo5b
   Evidence: PMID 7649996

107. palmitoyl-CoA hydrolase (3-oxo-10(R)-hydroxy-octadeca-(6E,8E,12Z)-trienoyl-CoA), EC 3.1.2.2
   3-oxo-10(R)-hydroxy-octadeca-(6E,8E,12Z)-trienoyl-CoA + H2O => 3-oxo-10(R)-hydroxy-octadeca-(6E,8E,12Z)-trienoate + CoA + H+  (peroxisome)
   Genes: Acot7 or Acot2 or Acot3 or Baat or Acot4 or Acot1 or Acot6
   Evidence: PMID 11673457

108. 5-oxo-(6E)-12-epi-LTB4 to 5-oxo-12-HETE conversion
   5-oxo-(6E)-12-epi-LTB4 <=> 5-oxo-12-HETE  (cytosol)
   Evidence: PMID 1326548, 7929234

109. carbonyl reductase (NADPH) (5-oxo-(6E)-12-epi-LTB4), EC 1.1.1.184
   5-oxo-(6E)-12-epi-LTB4 + H+ + NADPH <=> 6-trans-12-epi-LTB4 + NADP+  (cytosol)
   Genes: Dhrs4 or Cbr1 or Cbr3
   Evidence: PMID 9694844

110. carbonyl reductase (NADPH) (5-oxo-(6E)-12-epi-LTB4), EC 1.1.1.184
   5-oxo-(6E)-12-epi-LTB4 + H+ + NADPH <=> 6-trans-12-epi-LTB4 + NADP+  (mitochondria)
   Genes: Dhrs4 or Cbr1 or Cbr3
   Evidence: PMID 9694844

111. carbonyl reductase (NADPH) (5-oxo-(6E)-12-epi-LTB4), EC 1.1.1.184
   5-oxo-(6E)-12-epi-LTB4 + H+ + NADPH <=> 6-trans-12-epi-LTB4 + NADP+  (peroxisome)
   Genes: Dhrs4 or Cbr1 or Cbr3
   Evidence: PMID 9694844

112. unspecific monooxygenase (5-oxo-(6E)-12-epi-LTB4), EC 1.14.14.1
   5-oxo-(6E)-12-epi-LTB4 + H+ + NADPH <=> 6,7-dihydro-5-oxo-12-epi-LTB4 + NADP+  (cytosol)
   Genes: Cyp3a18 or Cyp2d4 or Cyp3a9 or Cyp2e1 or Cyp2j3 or Cyp1b1 or Cyp2c24 or Cyp2c66 or Cyp2c6 or Cyp2c7 or Cyp1a1 or Cyp1a2 or Cyp4b1 or Cyp2u1 or Cyp2s1 or Cyp4f1 or Cyp2b1 or Cyp2b2 or Cyp2b21 or Cyp2f4 or Cyp2a3
   Evidence: PMID 9694844

113. 6,7-dihydro-12-epi-LTB4 oxidation
   6,7-dihydro-12-epi-LTB4 + NADP+ <=> 6,7-dihydro-5-oxo-12-epi-LTB4 + H+ + NADPH  (cytosol)

114. long-chain-fatty-acid-CoA ligase (6,7-dihydro-5-oxo-12-epi-LTB4), EC 6.2.1.3
   6,7-dihydro-5-oxo-12-epi-LTB4 + ATP + CoA => 5-oxo-12(S)-hydroxy-eicosa-(8E,10E,14Z)-trienoyl-CoA + AMP + PPi  (cytosol)
   Genes: Acsl4 or Acsbg1 or Acsl3 or Acsbg2 or Slc27a2 or Acsl1 or Acsl6 or Acsl5
   Evidence: PMID 9784915

115. unspecific monooxygenase (5-oxo-(6E)-12-epi-LTB4), EC 1.14.14.1
   5-oxo-(6E)-12-epi-LTB4 + H+ + NADPH <=> 6,7-dihydro-5-oxo-12-epi-LTB4 + NADP+  (mitochondria)
   Genes: Cyp3a18 or Cyp2d4 or Cyp3a9 or Cyp2e1 or Cyp2j3 or Cyp1b1 or Cyp2c24 or Cyp2c66 or Cyp2c6 or Cyp2c7 or Cyp1a1 or Cyp1a2 or Cyp4b1 or Cyp2u1 or Cyp2s1 or Cyp4f1 or Cyp2b1 or Cyp2b2 or Cyp2b21 or Cyp2f4 or Cyp2a3
   Evidence: PMID 9694844

116. 6,7-dihydro-12-epi-LTB4 oxidation
   6,7-dihydro-12-epi-LTB4 + NADP+ <=> 6,7-dihydro-5-oxo-12-epi-LTB4 + H+ + NADPH  (mitochondria)

117. long-chain-fatty-acid-CoA ligase (6,7-dihydro-5-oxo-12-epi-LTB4), EC 6.2.1.3
   6,7-dihydro-5-oxo-12-epi-LTB4 + ATP + CoA => 5-oxo-12(S)-hydroxy-eicosa-(8E,10E,14Z)-trienoyl-CoA + AMP + PPi  (mitochondria)
   Genes: Acsl4 or Acsbg1 or Acsl3 or Acsbg2 or Slc27a2 or Acsl1 or Acsl6 or Acsl5
   Evidence: PMID 9784915

118. acyl-CoA oxidase (5-oxo-12(S)-hydroxy-eicosa-(8E,10E,14Z)-trienoyl-CoA), EC 1.3.3.6
   5-oxo-12(S)-hydroxy-eicosa-(8E,10E,14Z)-trienoyl-CoA + O2 => 5-oxo-12(S)-hydroxy-eicosa-(2E,8E,10E,14Z)-tetraenoyl-CoA + H2O2  (mitochondria)
   Genes: Acox3 or Acox1
   Evidence: PMID 7649996

119. hydroxyacyl-CoA dehydrogenase trifunctional multienzyme complex, EC 4.2.1.17
   5-oxo-12(S)-hydroxy-eicosa-(2E,8E,10E,14Z)-tetraenoyl-CoA + H2O => 3(S),12(S)-dihydroxy-5-oxo-eicosa-(8E,10E,14Z)-trienoyl-CoA  (mitochondria)
   Genes: Hadha
   Evidence: PMID 7649996

120. 3-hydroxyacyl-CoA dehydrogenase, EC 1.1.1.35, 1.1.1.211
   3(S),12(S)-dihydroxy-5-oxo-eicosa-(8E,10E,14Z)-trienoyl-CoA + NAD+ => 3,5-dioxo-12(S)-hydroxy-eicosa-(8E,10E,14Z)-trienoyl-CoA + H+ + NADH  (mitochondria)
   Genes: Hsd17b10 and Hadha and Hadh
   Evidence: PMID 7649996

121. acetyl-CoA C-acyltransferase, EC 2.3.1.16, 1.1.1.211
   3,5-dioxo-12(S)-hydroxy-eicosa-(8E,10E,14Z)-trienoyl-CoA + CoA => 3-oxo-10(S)-hydroxy-octadeca-(6E,8E,12Z)-trienoyl-CoA + acetyl-CoA  (mitochondria)
   Genes: Hadha and Hadhb and Acaa2
   Evidence: PMID 7649996

122. palmitoyl-CoA hydrolase (3-oxo-10(S)-hydroxy-octadeca-(6E,8E,12Z)-trienoyl-CoA), EC 3.1.2.2
   3-oxo-10(S)-hydroxy-octadeca-(6E,8E,12Z)-trienoyl-CoA + H2O => 3-oxo-10(S)-hydroxy-octadeca-(6E,8E,12Z)-trienoate + CoA + H+  (mitochondria)
   Genes: Acot7 or Acot2 or Acot3 or Baat or Acot4 or Acot1 or Acot6
   Evidence: PMID 11673457

123. unspecific monooxygenase (5-oxo-(6E)-12-epi-LTB4), EC 1.14.14.1
   5-oxo-(6E)-12-epi-LTB4 + H+ + NADPH <=> 6,7-dihydro-5-oxo-12-epi-LTB4 + NADP+  (endoplasmic reticulum)
   Genes: Cyp3a18 or Cyp2d4 or Cyp3a9 or Cyp2e1 or Cyp2j3 or Cyp1b1 or Cyp2c24 or Cyp2c66 or Cyp2c6 or Cyp2c7 or Cyp1a1 or Cyp1a2 or Cyp4b1 or Cyp2u1 or Cyp2s1 or Cyp4f1 or Cyp2b1 or Cyp2b2 or Cyp2b21 or Cyp2f4 or Cyp2a3
   Evidence: PMID 9694844

124. long-chain-fatty-acid-CoA ligase (6,7-dihydro-5-oxo-12-epi-LTB4), EC 6.2.1.3
   6,7-dihydro-5-oxo-12-epi-LTB4 + ATP + CoA => 5-oxo-12(S)-hydroxy-eicosa-(8E,10E,14Z)-trienoyl-CoA + AMP + PPi  (endoplasmic reticulum)
   Genes: Acsl4 or Acsbg1 or Acsl3 or Acsbg2 or Slc27a2 or Acsl1 or Acsl6 or Acsl5
   Evidence: PMID 9784915

125. unspecific monooxygenase (5-oxo-(6E)-12-epi-LTB4), EC 1.14.14.1
   5-oxo-(6E)-12-epi-LTB4 + H+ + NADPH <=> 6,7-dihydro-5-oxo-12-epi-LTB4 + NADP+  (peroxisome)
   Genes: Cyp3a18 or Cyp2d4 or Cyp3a9 or Cyp2c24 or Cyp2e1 or Cyp2j3 or Cyp1b1 or Cyp2c66 or Cyp2c6 or Cyp2c7 or Cyp1a1 or Cyp1a2 or Cyp4b1 or Cyp2u1 or Cyp2s1 or Cyp4f1 or Cyp2b1 or Cyp2b2 or Cyp2b21 or Cyp2f4 or Cyp2a3
   Evidence: PMID 9694844

126. 6,7-dihydro-12-epi-LTB4 oxidation
   6,7-dihydro-12-epi-LTB4 + NADP+ <=> 6,7-dihydro-5-oxo-12-epi-LTB4 + H+ + NADPH  (peroxisome)

127. long-chain-fatty-acid-CoA ligase (6,7-dihydro-5-oxo-12-epi-LTB4), EC 6.2.1.3
   6,7-dihydro-5-oxo-12-epi-LTB4 + ATP + CoA => 5-oxo-12(S)-hydroxy-eicosa-(8E,10E,14Z)-trienoyl-CoA + AMP + PPi  (peroxisome)
   Genes: Acsl4 or Acsbg1 or Acsl3 or Acsbg2 or Slc27a2 or Acsl1 or Acsl6 or Acsl5
   Evidence: PMID 9784915

128. acyl-CoA oxidase 3, pristanoyl, EC 1.3.3.6
   5-oxo-12(S)-hydroxy-eicosa-(8E,10E,14Z)-trienoyl-CoA + FAD => 5-oxo-12(S)-hydroxy-eicosa-(2E,8E,10E,14Z)-tetraenoyl-CoA + FADH2  (peroxisome)
   Genes: Acox3
   Evidence: PMID 7649996

129. enoyl-CoA hydratase (5-oxo-12(S)-hydroxy-eicosa-(2E,8E,10E,14Z)-tetraenoyl-CoA), EC 4.2.1.17
   5-oxo-12(S)-hydroxy-eicosa-(2E,8E,10E,14Z)-tetraenoyl-CoA + H2O => 3(S),12(S)-dihydroxy-5-oxo-eicosa-(8E,10E,14Z)-trienoyl-CoA  (peroxisome)
   Genes: Hadha and Ehhadh and Eci1 and Eci2
   Evidence: PMID 7649996

130. 3-hydroxyacyl-CoA dehydrogenase, EC 1.1.1.35, 1.1.1.211
   3(S),12(S)-dihydroxy-5-oxo-eicosa-(8E,10E,14Z)-trienoyl-CoA + NAD+ => 3,5-dioxo-12(S)-hydroxy-eicosa-(8E,10E,14Z)-trienoyl-CoA + H+ + NADH  (peroxisome)
   Genes: (Acaa1a or Acaa1b) and Ehhadh and Hsd17b4
   Evidence: PMID 7649996

131. acetyl-CoA C-acyltransferase, EC 2.3.1.16
   3,5-dioxo-12(S)-hydroxy-eicosa-(8E,10E,14Z)-trienoyl-CoA + CoA => 3-oxo-10(S)-hydroxy-octadeca-(6E,8E,12Z)-trienoyl-CoA + acetyl-CoA  (peroxisome)
   Genes: (Acaa1a or Acaa1b) and Myo5b
   Evidence: PMID 7649996

132. palmitoyl-CoA hydrolase (3-oxo-10(S)-hydroxy-octadeca-(6E,8E,12Z)-trienoyl-CoA), EC 3.1.2.2
   3-oxo-10(S)-hydroxy-octadeca-(6E,8E,12Z)-trienoyl-CoA + H2O => 3-oxo-10(S)-hydroxy-octadeca-(6E,8E,12Z)-trienoate + CoA + H+  (peroxisome)
   Genes: Acot7 or Acot2 or Acot3 or Baat or Acot4 or Acot1 or Acot6
   Evidence: PMID 11673457

133. leukotriene-B4 20-monooxygenase (10,11-dihydro-LTB4), EC 1.14.14.94
   10,11-dihydro-LTB4 + H+ + NADPH + O2 => 20-OH-10,11-dihydro-LTB4 + H2O + NADP+  (endoplasmic reticulum)
   Genes: Cyp4f1 or Cyp4f39 or Cyp4f18
   Evidence: PMID 9862787, 8244977

134. leukotriene-B4 20-monooxygenase (20-OH-10,11-dihydro-LTB4), EC 1.14.14.94
   20-OH-10,11-dihydro-LTB4 + H+ + NADPH + O2 => 10,11-dihydro-20-dihydroxy-LTB4 + H2O + NADP+  (endoplasmic reticulum)
   Genes: Cyp4f1 or Cyp4f39 or Cyp4f18
   Evidence: PMID 9862787, 8244977

135. leukotriene-B4 20-monooxygenase (10,11-dihydro-20-dihydroxy-LTB4), EC 1.14.14.94
   10,11-dihydro-20-dihydroxy-LTB4 + H+ + NADPH + O2 => 10,11-dihydro-20-trihydroxy-LTB4 + H2O + NADP+  (endoplasmic reticulum)
   Genes: Cyp4f1 or Cyp4f39 or Cyp4f18
   Evidence: PMID 9862787, 8244977

136. carbonyl reductase (NADPH) (20-COOH-10,11-dihydro-LTB4), EC 1.1.1.184
   20-COOH-10,11-dihydro-LTB4 + NADP+ => 20-COOH-LTB4 + H+ + NADPH  (mitochondria)
   Genes: Dhrs4 or Cbr1 or Cbr3
   Evidence: PMID 9862787, 8847485

137. 20-COOH-LTB4 oxidation
   20-COOH-LTB4 + CoA + FAD + H2O + NAD+ => 18-COOH-LTB4 + acetyl-CoA + FADH2 + H+ + NADH  (mitochondria)

138. long-chain-fatty-acid-CoA ligase (20-COOH-LTB4), EC 6.2.1.3
   20-COOH-LTB4 + ATP + CoA => 20-CoA-20-oxo-LTB4 + AMP + PPi  (mitochondria)
   Genes: Acsl4 or Acsbg1 or Acsl3 or Acsbg2 or Slc27a2 or Acsl1 or Acsl6 or Acsl5
   Evidence: PMID 9784915

139. acyl-CoA oxidase (20-CoA-20-oxo-LTB4), EC 1.3.3.6
   20-CoA-20-oxo-LTB4 + O2 => (18E)-20-oxo-20-CoA-LTB4 + H2O2  (mitochondria)
   Genes: Acadvl or Acadl or Acad9
   Evidence: PMID 12054595

140. hydroxyacyl-CoA dehydrogenase trifunctional multienzyme complex, EC 4.2.1.17
   (18E)-20-oxo-20-CoA-LTB4 + H2O => 20-CoA-20-oxo-18r-hydroxy-LTB4  (mitochondria)
   Genes: Hadha
   Evidence: PMID 12054595

141. 3-hydroxyacyl-CoA dehydrogenase (20-CoA-20-oxo-18r-hydroxy-LTB4), EC 1.1.1.35, 1.1.1.211
   20-CoA-20-oxo-18r-hydroxy-LTB4 + NAD+ => 18,20-dioxo-20-CoA-LTB4 + H+ + NADH  (mitochondria)
   Genes: Hsd17b10 and Hadha and Hadh
   Evidence: PMID 12054595

142. acetyl-CoA C-acyltransferase (18,20-dioxo-20-CoA-LTB4), EC 2.3.1.16, 1.1.1.211
   18,20-dioxo-20-CoA-LTB4 + CoA => 18-CoA-18-oxo-dinor-LTB4 + acetyl-CoA  (mitochondria)
   Genes: Hadha and Hadhb and Acaa2
   Evidence: PMID 12054595

143. palmitoyl-CoA hydrolase (18-CoA-18-oxo-dinor-LTB4), EC 3.1.2.2
   18-CoA-18-oxo-dinor-LTB4 + H2O => CoA + H+ + omega-carboxy-trinor-LTB4  (mitochondria)
   Genes: Acot7 or Acot2 or Acot3 or Baat or Acot4 or Acot1 or Acot6
   Evidence: PMID 11673457

144. carbonyl reductase (NADPH) (20-COOH-10,11-dihydro-LTB4), EC 1.1.1.184
   20-COOH-10,11-dihydro-LTB4 + NADP+ => 20-COOH-LTB4 + H+ + NADPH  (peroxisome)
   Genes: Dhrs4 or Cbr1 or Cbr3
   Evidence: PMID 9862787, 8847485

145. long-chain-fatty-acid-CoA ligase (20-COOH-LTB4), EC 6.2.1.3
   20-COOH-LTB4 + ATP + CoA => 20-CoA-20-oxo-LTB4 + AMP + PPi  (peroxisome)
   Genes: Acsl4 or Acsbg1 or Acsl3 or Acsbg2 or Slc27a2 or Acsl1 or Acsl6 or Acsl5
   Evidence: PMID 9784915

146. acyl-CoA oxidase (20-CoA-20-oxo-LTB4), EC 1.3.3.6
   20-CoA-20-oxo-LTB4 + FAD => (18E)-20-oxo-20-CoA-LTB4 + FADH2  (peroxisome)
   Genes: Acox3 or Acox1
   Evidence: PMID 12054595

147. enoyl-CoA hydratase ((18E)-20-oxo-20-CoA-LTB4), EC 4.2.1.17
   (18E)-20-oxo-20-CoA-LTB4 + H2O => 20-CoA-20-oxo-18r-hydroxy-LTB4  (peroxisome)
   Genes: Hadha and Ehhadh and Eci1 and Eci2
   Evidence: PMID 12054595

148. 3-hydroxyacyl-CoA dehydrogenase (20-CoA-20-oxo-18r-hydroxy-LTB4), EC 1.1.1.35, 1.1.1.211
   20-CoA-20-oxo-18r-hydroxy-LTB4 + NAD+ => 18,20-dioxo-20-CoA-LTB4 + H+ + NADH  (peroxisome)
   Genes: (Acaa1a or Acaa1b) and Ehhadh and Hsd17b4
   Evidence: PMID 12054595

149. acetyl-CoA C-acyltransferase (18,20-dioxo-20-CoA-LTB4), EC 2.3.1.16
   18,20-dioxo-20-CoA-LTB4 + CoA => 18-CoA-18-oxo-dinor-LTB4 + acetyl-CoA  (peroxisome)
   Genes: (Acaa1a or Acaa1b) and Myo5b
   Evidence: PMID 12054595

150. palmitoyl-CoA hydrolase (18-CoA-18-oxo-dinor-LTB4), EC 3.1.2.2
   18-CoA-18-oxo-dinor-LTB4 + H2O => CoA + H+ + omega-carboxy-trinor-LTB4  (peroxisome)
   Genes: Acot7 or Acot2 or Acot3 or Baat or Acot4 or Acot1 or Acot6
   Evidence: PMID 11673457

151. long-chain-fatty-acid-CoA ligase (20-COOH-LTB4), EC 6.2.1.3
   20-COOH-LTB4 + ATP + CoA => 20-CoA-20-oxo-LTB4 + AMP + PPi  (endoplasmic reticulum)
   Genes: Acsl4 or Acsbg1 or Acsl3 or Acsbg2 or Slc27a2 or Acsl1 or Acsl6 or Acsl5
   Evidence: PMID 9784915

152. long-chain-fatty-acid-CoA ligase (10,11-dihydro-LTB4), EC 6.2.1.3
   10,11-dihydro-LTB4 + ATP + CoA => 10,11-dihydro-LTB4-CoA + AMP + PPi  (endoplasmic reticulum)
   Genes: Acsl4 or Acsbg1 or Acsl3 or Acsbg2 or Slc27a2 or Acsl1 or Acsl6 or Acsl5
   Evidence: PMID 9784915

153. leukotriene-E4 20-monooxygenase (leukotriene E4), EC 1.14.13.34
   H+ + leukotriene E4 + NADPH + O2 => 20-hydroxy-LTE4 + H2O + NADP+  (peroxisome)
   Evidence: PMID 12054595

154. alcohol dehydrogenase (20-hydroxy-LTE4), EC 1.1.1.1
   20-hydroxy-LTE4 + NAD+ => 20-oxo-LTE4 + H+ + NADH  (peroxisome)
   Genes: Adhfe1 or Adh6 or Adh1c or Adh7 or Adh5 or Adh4
   Evidence: PMID 12054595

155. aldehyde dehydrogenase (NAD(+)) (20-oxo-LTE4), EC 1.2.1.3
   20-oxo-LTE4 + H2O + NAD+ => 20-COOH-LTE4 + 2 H+ + NADH  (peroxisome)
   Genes: Aldh3a2 or Aldh2 or Aldh1b1 or Aldh9a1 or Aldh7a1
   Evidence: PMID 12054595

156. long-chain-fatty-acid-CoA ligase (20-COOH-LTE4), EC 6.2.1.3
   20-COOH-LTE4 + ATP + CoA => 20-COOH-LTE4-CoA + AMP + PPi  (peroxisome)
   Genes: Acsl4 or Acsbg1 or Acsl3 or Acsbg2 or Slc27a2 or Acsl1 or Acsl6 or Acsl5
   Evidence: PMID 9784915

157. acyl-CoA oxidase (20-COOH-LTE4-CoA), EC 1.3.3.6
   20-COOH-LTE4-CoA + FAD => (18E)-20-oxo-20-CoA-LTE4 + FADH2  (peroxisome)
   Genes: Acox3 or Acox1
   Evidence: PMID 12054595

158. enoyl-CoA hydratase ((18E)-20-oxo-20-CoA-LTE4), EC 4.2.1.17
   (18E)-20-oxo-20-CoA-LTE4 + H2O => 18(R)-hydroxy-20-oxo-20-CoA-LTE4  (peroxisome)
   Genes: Hadha and Ehhadh and Eci1 and Eci2
   Evidence: PMID 12054595

159. 3-hydroxyacyl-CoA dehydrogenase (18(R)-hydroxy-20-oxo-20-CoA-LTE4), EC 1.1.1.35, 1.1.1.211
   18(R)-hydroxy-20-oxo-20-CoA-LTE4 + NAD+ => 20-COOH-18-oxo-LTE4-CoA + H+ + NADH  (peroxisome)
   Genes: (Acaa1a or Acaa1b) and Ehhadh and Hsd17b4
   Evidence: PMID 12054595

160. acetyl-CoA C-acyltransferase (20-COOH-18-oxo-LTE4-CoA), EC 2.3.1.16
   20-COOH-18-oxo-LTE4-CoA + CoA => acetyl-CoA + omega-COOH-dinor-LTE4-CoA  (peroxisome)
   Genes: (Acaa1a or Acaa1b) and Myo5b
   Evidence: PMID 12054595

161. palmitoyl-CoA hydrolase (18-COOH-LTE4), EC 3.1.2.2
   18-COOH-LTE4 + CoA + H+ <=> H2O + omega-COOH-dinor-LTE4-CoA  (peroxisome)
   Genes: Acot7 or Acot2 or Acot3 or Baat or Acot4 or Acot1 or Acot6
   Evidence: PMID 11673457

162. acyl-CoA oxidase (omega-COOH-dinor-LTE4-CoA), EC 1.3.3.6
   FAD + omega-COOH-dinor-LTE4-CoA => 18-COOH-(16E)-dinor-LTE5-CoA + FADH2  (peroxisome)
   Genes: Acaa1a or Acaa1b or Acox3 or Acox1 or Acox2
   Evidence: PMID 12054595

163. 2,4-dienoyl-CoA reductase (18-COOH-(15E)-dinor-LTE4-CoA), EC 1.3.1.34
   18-COOH-(15E)-dinor-LTE4-CoA + NADP+ <=> 18-COOH-(16E)-dinor-LTE5-CoA + H+ + NADPH  (peroxisome)
   Genes: Decr2
   Evidence: PMID 12054595

164. Delta(3)-Delta(2)-enoyl-CoA isomerase (16e-18-oxo-18-CoA-dinor-LTE4), EC 5.3.3.8
   16e-18-oxo-18-CoA-dinor-LTE4 <=> 18-COOH-(15E)-dinor-LTE4-CoA  (peroxisome)
   Genes: Hadha and Ehhadh and Eci1 and Eci2
   Evidence: PMID 12054595

165. enoyl-CoA hydratase (16e-18-oxo-18-CoA-dinor-LTE4), EC 4.2.1.17
   16e-18-oxo-18-CoA-dinor-LTE4 + H2O => 16(S)-hydroxy-18-oxo-18-CoA-LTE4  (peroxisome)
   Genes: Hadha and Ehhadh and Eci1 and Eci2
   Evidence: PMID 12054595

166. 3-hydroxyacyl-CoA dehydrogenase (16(S)-hydroxy-18-oxo-18-CoA-LTE4), EC 1.1.1.35, 1.1.1.211
   16(S)-hydroxy-18-oxo-18-CoA-LTE4 + NAD+ => 16,18-oxo-18-CoA-dinor-LTE4 + H+ + NADH  (peroxisome)
   Genes: (Acaa1a or Acaa1b) and Ehhadh and Hsd17b4
   Evidence: PMID 12054595

167. acetyl-CoA C-acyltransferase (16e-18-oxo-18-CoA-dinor-LTE4), EC 2.3.1.16
   16e-18-oxo-18-CoA-dinor-LTE4 + CoA + H2O => acetyl-CoA + 5 H+ + omega-COOH-tetranor-LTE3-CoA  (peroxisome)
   Genes: (Acaa1a or Acaa1b) and Myo5b

168. choloyl-CoA hydrolase (omega-COOH-tetranor-LTE3-CoA), EC 3.1.2.27, 2.3.1.65
   H+ + H2O + omega-COOH-tetranor-LTE3-CoA => CoA + omega-COOH-tetranor-LTE3  (peroxisome)
   Genes: Acot8 or Baat

169. acyl-CoA oxidase (omega-COOH-tetranor-LTE3-CoA), EC 1.3.3.6
   FAD + 3 H+ + omega-COOH-tetranor-LTE3-CoA => (13E)-tetranor-16-oxo-16-CoA-LTE4 + FADH2  (peroxisome)
   Genes: Acox3 or Acox1

170. palmitoyl-CoA hydrolase ((13E)-tetranor-16-oxo-16-CoA-LTE4), EC 3.1.2.2
   (13E)-tetranor-16-oxo-16-CoA-LTE4 + H2O => (13E)-tetranor-16-carboxy-LTE4 + CoA + H+  (peroxisome)
   Genes: Acot7 or Acot2 or Acot3 or Baat or Acot4 or Acot1 or Acot6
   Evidence: PMID 11673457